cell division

Organism: Bos taurus
Source: Reactome R-BTA-68884; GO: mitotic cytokinesis (GO:0000281)

Inferred computationally, by protein orthology, from the curated human pathway; names of forms and residue numbers follow that pathway's proteins.

Parent pathway: M Phase
Sub-pathways:
- Cohesin Loading onto Chromatin

Steps (the source gives no order):

1. Regulation of KIF23 (MKLP1) by phosphorylation
Equation: F6RPS1 + 2 ATP => p-S911,S912-KIF23 homologue F6RPS1 + 2 ADP
Location: nucleoplasm
Catalyst: p-T210-PLK1, protein serine/threonine kinase activity (EC 2.7.11.-)
Where:
  p-S911,S912-KIF23 homologue F6RPS1: with O-phospho-L-serine at 911, O-phospho-L-serine at 912
  p-T210-PLK1: with O-phospho-L-threonine at 210
PMID: 15199097

2. Regulation of KIF20A (MKL2) by phosphorylation
Equation: ATP + KIF20A => p-S528-KIF20A + ADP
Location: nucleoplasm
Catalyst: p-T210-PLK1, protein serine/threonine kinase activity (EC 2.7.11.-)
Where:
  p-S528-KIF20A: with O-phospho-L-serine at 528
PMID: 12939256

Members (sub-pathways included) (13): F6RPS1, KIF20A, MAU2, NIPBL, PDS5A, PDS5B, PLK1, RAD21, SMC1A, SMC3, STAG1, STAG2, WAPL